# mitochondrial complex V (ATP synthase) deficiency nuclear type 1

Organism: Mus musculus
Source: Rat Genome Database disease ontology annotations
Evidence codes: ISO sequence orthology

A mitochondrial complex V (ATP synthase) deficiency that has material basis in mutation in the ATPAF2 gene on chromosome 17p11.

Genes annotated directly (1):
- Atpaf2 (ATP synthase mitochondrial F1 complex assembly factor 2): ISO from OMIM; ISO from ClinVar PMID:16199547

Identifier: DOID:0050768
Synonyms: ATPAF2-related condition; MC5DN1; mitochondrial complex V (ATP synthase) deficiency, ATPAF2 type
Parent terms: is a mitochondrial complex V (ATP synthase) deficiency
